PLEKHG2
Organism: Homo sapiens

Predicted complexes listed under this subunit:
1. LPP, PLEKHG2 [hu.MAP3]
2. DCK, PLEKHG2 [hu.MAP3]
3. LPP, PLEKHG2, CBLC [hu.MAP3]
4. DCK, ZNF503, PLEKHG2 [hu.MAP3]
5. ERC2, DCK, DGUOK, PLEKHG2 [hu.MAP3]
6. PPP2R3A, SFRP4, LPP, PLEKHG2, LIMD1, ZNF580 [hu.MAP3]
7. ODAM, DCDC2B, IDO1, FHL2, ADAMTSL1, PLEKHG2, RASL12 [hu.MAP3]